Organism: Cytobacillus dafuensis. Proteins placed by automatic annotation (unreviewed entries).

Sub-pathway: IMP from 5-formamido-1-(5-phospho-D-ribosyl)imidazole-4-carboxamide
Step 1 of 1: IMP cyclohydrolase (EC 3.5.4.10); phosphoribosylaminoimidazolecarboxamide formyltransferase (EC 2.1.2.3). Genes: purH (FSZ17_03770, A0A5B8Z0L2)
  IMP + H2O = 5-formamido-1-(5-phospho-D-ribosyl)imidazole-4-carboxamide [RHEA:18445]
  (6R)-10-formyltetrahydrofolate + 5-amino-1-(5-phospho-beta-D-ribosyl)imidazole-4-carboxamide = 5-formamido-1-(5-phospho-D-ribosyl)imidazole-4-carboxamide + (6S)-5,6,7,8-tetrahydrofolate [RHEA:22192]

Sub-pathway: N(1)-(5-phospho-D-ribosyl)glycinamide from 5-phospho-alpha-D-ribose 1-diphosphate
Step 1 of 2: amidophosphoribosyltransferase (EC 2.4.2.14). Genes: purF (FSZ17_03755, A0A5B8Z0G0)
  5-phospho-beta-D-ribosylamine + L-glutamate + diphosphate = 5-phospho-alpha-D-ribose 1-diphosphate + L-glutamine + H2O [RHEA:14905]
Step 2 of 2: phosphoribosylamine--glycine ligase (EC 6.3.4.13). Genes: purD (FSZ17_03775, A0A5B8Z538)
  5-phospho-beta-D-ribosylamine + glycine + ATP = N(1)-(5-phospho-beta-D-ribosyl)glycinamide + ADP + phosphate + H(+) [RHEA:17453]

Sub-pathway: N(2)-formyl-N(1)-(5-phospho-D-ribosyl)glycinamide from N(1)-(5-phospho-D-ribosyl)glycinamide (10-formyl THF route)
Step 1 of 1: phosphoribosylglycinamide formyltransferase 1 (EC 2.1.2.2). Genes: purN (FSZ17_03765, A0A5B8Z0B2)
  N(1)-(5-phospho-beta-D-ribosyl)glycinamide + (6R)-10-formyltetrahydrofolate = N(2)-formyl-N(1)-(5-phospho-beta-D-ribosyl)glycinamide + (6S)-5,6,7,8-tetrahydrofolate + H(+) [RHEA:15053]

Sub-pathway: 5-amino-1-(5-phospho-D-ribosyl)imidazole from N(2)-formyl-N(1)-(5-phospho-D-ribosyl)glycinamide
Step 1 of 2: phosphoribosylformylglycinamidine synthase (EC 6.3.5.3). Genes: purL (FSZ17_03750, A0A5B8Z0X8), purS (FSZ17_03740, A0A5B8Z4A3)
  N(2)-formyl-N(1)-(5-phospho-beta-D-ribosyl)glycinamide + L-glutamine + ATP + H2O = 2-formamido-N(1)-(5-O-phospho-beta-D-ribosyl)acetamidine + L-glutamate + ADP + phosphate + H(+) [RHEA:17129]
Step 1 of 2: phosphoribosylformylglycinamidine synthase (EC 6.3.5.3); glutaminase (EC 3.5.1.2). Genes: purQ (FSZ17_03745, A0A5B8Z0K1)
  N(2)-formyl-N(1)-(5-phospho-beta-D-ribosyl)glycinamide + L-glutamine + ATP + H2O = 2-formamido-N(1)-(5-O-phospho-beta-D-ribosyl)acetamidine + L-glutamate + ADP + phosphate + H(+) [RHEA:17129]
  L-glutamine + H2O = L-glutamate + NH4(+) [RHEA:15889]
Step 2 of 2: phosphoribosylformylglycinamidine cyclo-ligase (EC 6.3.3.1). Genes: purM (FSZ17_03760, A0A5B8Z2E9)
  2-formamido-N(1)-(5-O-phospho-beta-D-ribosyl)acetamidine + ATP = 5-amino-1-(5-phospho-beta-D-ribosyl)imidazole + ADP + phosphate + H(+) [RHEA:23032]

Sub-pathway: 5-amino-1-(5-phospho-D-ribosyl)imidazole-4-carboxylate from 5-amino-1-(5-phospho-D-ribosyl)imidazole (N5-CAIR route)
Step 1 of 2: 5-(carboxyamino)imidazole ribonucleotide synthase (EC 6.3.4.18). Genes: purK (FSZ17_03725, A0A5B8Z530)
  5-amino-1-(5-phospho-beta-D-ribosyl)imidazole + hydrogencarbonate + ATP = 5-carboxyamino-1-(5-phospho-D-ribosyl)imidazole + ADP + phosphate + 2 H(+) [RHEA:19317]
Step 2 of 2: 5-(carboxyamino)imidazole ribonucleotide mutase (EC 5.4.99.18). Genes: purE (FSZ17_03720, A0A5B8Z0K3)
  5-carboxyamino-1-(5-phospho-D-ribosyl)imidazole + H(+) = 5-amino-1-(5-phospho-D-ribosyl)imidazole-4-carboxylate [RHEA:13193]

Sub-pathway: 5-amino-1-(5-phospho-D-ribosyl)imidazole-4-carboxamide from 5-amino-1-(5-phospho-D-ribosyl)imidazole-4-carboxylate
Step 1 of 2: phosphoribosylaminoimidazolesuccinocarboxamide synthase (EC 6.3.2.6). Genes: purC (FSZ17_03735, A0A5B8Z0M9)
  5-amino-1-(5-phospho-D-ribosyl)imidazole-4-carboxylate + L-aspartate + ATP = (2S)-2-[5-amino-1-(5-phospho-beta-D-ribosyl)imidazole-4-carboxamido]succinate + ADP + phosphate + 2 H(+) [RHEA:22628]
Step 2 of 2: adenylosuccinate lyase (EC 4.3.2.2). Genes: purB (FSZ17_03730, A0A5B8Z135)
  (2S)-2-[5-amino-1-(5-phospho-beta-D-ribosyl)imidazole-4-carboxamido]succinate = 5-amino-1-(5-phospho-beta-D-ribosyl)imidazole-4-carboxamide + fumarate [RHEA:23920]
  N(6)-(1,2-dicarboxyethyl)-AMP = fumarate + AMP [RHEA:16853]

Sub-pathway: formate from 10-formyl-5,6,7,8-tetrahydrofolate
Step 1 of 1: formyltetrahydrofolate deformylase (EC 3.5.1.10). Genes: purU (FSZ17_04355, A0A5B8Z0Y2)
  (6R)-10-formyltetrahydrofolate + H2O = (6S)-5,6,7,8-tetrahydrofolate + formate + H(+) [RHEA:19833]

Pathway: IMP biosynthesis via de novo pathway (purine metabolism) in Cytobacillus dafuensis.
